EMBL GEMs Rhodococcus triatomae DSM 44892: Transport, Inner Membrane
Organism: Rhodococcus triatomae DSM 44892
111 reactions and 71 genes.
The model file names no subsystems; reactions are grouped by the subsystem or pathway that their identifiers have in BiGG, VMH, KEGG or MetaCyc, so a group may be only a fragment of its pathway.

reaction | equation | compartment | EC | gene rule | PMID
12DGR180tipp: 1,2 diacylglycerol transport via flipping (periplasm to cytoplasm, n-C18:0) | 1,2-Diacyl-sn-glycerol (dioctadecanoyl, n-C18:0) [periplasm] => 1,2-Diacyl-sn-glycerol (dioctadecanoyl, n-C18:0) [cytosol] | several | - | - | -
2AGPA120tipp: 2-Acyl-sn-glycero-3-phosphatidate (n-C12:0) transporter via facilitated diffusion (periplasm) | 2-dodecanoyl-sn-glycerol 3-phosphate [periplasm] => 2-dodecanoyl-sn-glycerol 3-phosphate [cytosol] | several | - | - | -
2AGPA140tipp: 2-Acyl-sn-glycero-3-phosphatidate (n-C14:0) transporter via facilitated diffusion (periplasm) | 2-tetradecanoyl-sn-glycerol 3-phosphate [periplasm] => 2-tetradecanoyl-sn-glycerol 3-phosphate [cytosol] | several | - | - | -
2AGPA141tipp: 2-Acyl-sn-glycero-3-phosphatidate (n-C14:1) transporter via facilitated diffusion (periplasm) | 2-tetradec-7-enoyl-sn-glycerol 3-phosphate [periplasm] => 2-tetradec-7-enoyl-sn-glycerol 3-phosphate [cytosol] | several | - | - | -
2AGPA161tipp: 2-Acyl-sn-glycero-3-phosphatidate (n-C16:1) transporter via facilitated diffusion (periplasm) | 2-hexadec-9-enoyl-sn-glycerol 3-phosphate [periplasm] => 2-hexadec-9-enoyl-sn-glycerol 3-phosphate [cytosol] | several | - | - | -
2AGPA181tipp: 2-Acyl-sn-glycero-3-phosphatidate (n-C18:1) transporter via facilitated diffusion (periplasm) | 2-octadec-11-enoyl-sn-glycerol 3-phosphate [periplasm] => 2-octadec-11-enoyl-sn-glycerol 3-phosphate [cytosol] | several | - | - | -
2AGPE120tipp: 2-Acyl-sn-glycero-3-phosphoethanolamine (n-C12:0) transporter via facilitated diffusion (periplasm) | 2-Acyl-sn-glycero-3-phosphoethanolamine (n-C12:0) [periplasm] => 2-Acyl-sn-glycero-3-phosphoethanolamine (n-C12:0) [cytosol] | several | - | - | -
2AGPE140tipp: 2-Acyl-sn-glycero-3-phosphoethanolamine (n-C14:0) transporter via facilitated diffusion (periplasm) | 2-Acyl-sn-glycero-3-phosphoethanolamine (n-C14:0) [periplasm] => 2-Acyl-sn-glycero-3-phosphoethanolamine (n-C14:0) [cytosol] | several | - | - | -
2AGPE141tipp: 2-Acyl-sn-glycero-3-phosphoethanolamine (n-C14:1) transporter via facilitated diffusion (periplasm) | 2-Acyl-sn-glycero-3-phosphoethanolamine (n-C14:1) [periplasm] => 2-Acyl-sn-glycero-3-phosphoethanolamine (n-C14:1) [cytosol] | several | - | - | -
2AGPE160tipp: 2-Acyl-sn-glycero-3-phosphoethanolamine (n-C16:0) transporter via facilitated diffusion (periplasm) | 2-Acyl-sn-glycero-3-phosphoethanolamine (n-C16:0) [periplasm] => 2-Acyl-sn-glycero-3-phosphoethanolamine (n-C16:0) [cytosol] | several | - | - | -
2AGPE161tipp: 2-Acyl-sn-glycero-3-phosphoethanolamine (n-C16:1) transporter via facilitated diffusion (periplasm) | 2-Acyl-sn-glycero-3-phosphoethanolamine (n-C16:1) [periplasm] => 2-Acyl-sn-glycero-3-phosphoethanolamine (n-C16:1) [cytosol] | several | - | - | -
2AGPE180tipp: 2-Acyl-sn-glycero-3-phosphoethanolamine (n-C18:0) transporter via facilitated diffusion (periplasm) | 2-Acyl-sn-glycero-3-phosphoethanolamine (n-C18:0) [periplasm] => 2-Acyl-sn-glycero-3-phosphoethanolamine (n-C18:0) [cytosol] | several | - | - | -
2AGPE181tipp: 2-Acyl-sn-glycero-3-phosphoethanolamine (n-C18:1) transporter via facilitated diffusion (periplasm) | 2-Acyl-sn-glycero-3-phosphoethanolamine (n-C18:1) [periplasm] => 2-Acyl-sn-glycero-3-phosphoethanolamine (n-C18:1) [cytosol] | several | - | - | -
2AGPG120tipp: 2-Acyl-sn-glycero-3-phosphoglycerol (n-C12:0) transporter via facilitated diffusion (periplasm) | 2-Acyl-sn-glycero-3-phosphoglycerol (n-C12:0) [periplasm] => 2-Acyl-sn-glycero-3-phosphoglycerol (n-C12:0) [cytosol] | several | - | - | -
2AGPG140tipp: 2-Acyl-sn-glycero-3-phosphoglycerol (n-C14:0) transporter via facilitated diffusion (periplasm) | 2-Acyl-sn-glycero-3-phosphoglycerol (n-C14:0) [periplasm] => 2-Acyl-sn-glycero-3-phosphoglycerol (n-C14:0) [cytosol] | several | - | - | -
2AGPG141tipp: 2-Acyl-sn-glycero-3-phosphoglycerol (n-C14:1) transporter via facilitated diffusion (periplasm) | 2-Acyl-sn-glycero-3-phosphoglycerol (n-C14:1) [periplasm] => 2-Acyl-sn-glycero-3-phosphoglycerol (n-C14:1) [cytosol] | several | - | - | -
2AGPG160tipp: 2-Acyl-sn-glycero-3-phosphoglycerol (n-C16:0) transporter via facilitated diffusion (periplasm) | 2-Acyl-sn-glycero-3-phosphoglycerol (n-C16:0) [periplasm] => 2-Acyl-sn-glycero-3-phosphoglycerol (n-C16:0) [cytosol] | several | - | - | -
2AGPG161tipp: 2-Acyl-sn-glycero-3-phosphoglycerol (n-C16:1) transporter via facilitated diffusion (periplasm) | 2-Acyl-sn-glycero-3-phosphoglycerol (n-C16:1) [periplasm] => 2-Acyl-sn-glycero-3-phosphoglycerol (n-C16:1) [cytosol] | several | - | - | -
2AGPG180tipp: 2-Acyl-sn-glycero-3-phosphoglycerol (n-C18:0) transporter via facilitated diffusion (periplasm) | 2-Acyl-sn-glycero-3-phosphoglycerol (n-C18:0) [periplasm] => 2-Acyl-sn-glycero-3-phosphoglycerol (n-C18:0) [cytosol] | several | - | - | -
2AGPG181tipp: 2-Acyl-sn-glycero-3-phosphoglycerol (n-C18:1) transporter via facilitated diffusion (periplasm) | 2-Acyl-sn-glycero-3-phosphoglycerol (n-C18:1) [periplasm] => 2-Acyl-sn-glycero-3-phosphoglycerol (n-C18:1) [cytosol] | several | - | - | -
ACt2rpp: Acetate reversible transport via proton symport (periplasm) | Acetate [periplasm] + H+ [periplasm] <=> Acetate [cytosol] + H+ [cytosol] | several | - | WP_072736026.1 | -
ACt4pp: Na+/Acetate symport (periplasm) | Acetate [periplasm] + Sodium [periplasm] <=> Acetate [cytosol] + Sodium [cytosol] | several | - | WP_072736026.1 | -
ALAabcpp: L-alanine transport via ABC system (periplasm) | ATP [cytosol] + H2O [cytosol] + L-Alanine [periplasm] => ADP [cytosol] + L-Alanine [cytosol] + H+ [cytosol] + Phosphate [cytosol] | several | - | WP_072739965.1 and WP_072739966.1 and WP_072739982.1 and WP_083342858.1 and WP_083342859.1 | -
ALAt2pp: L-alanine transport in via proton symport (periplasm) | L-Alanine [periplasm] + H+ [periplasm] => L-Alanine [cytosol] + H+ [cytosol] | several | - | WP_072736011.1 | -
ALLTNt2rpp: Allantoin transport in via proton symport (periplasm) | Allantoin [periplasm] + H+ [periplasm] <=> Allantoin [cytosol] + H+ [cytosol] | several | - | WP_083342828.1 | -
ASO3t4pp: Arsenite transporter via sodium antiport (periplasm) | Arsenite [cytosol] + Sodium [periplasm] => Sodium [cytosol] + Arsenite [periplasm] | several | - | WP_072736317.1 | -
ASPt2pp: L-aspartate transport in via proton symport (periplasm) | L-Aspartate [periplasm] + H+ [periplasm] => L-Aspartate [cytosol] + H+ [cytosol] | several | - | WP_072736822.1 | -
BALAt2pp: Beta-alanine transport in via proton symport (periplasm) | Beta-Alanine [periplasm] + H+ [periplasm] => Beta-Alanine [cytosol] + H+ [cytosol] | several | - | WP_072736011.1 | -
BUTSO3abcpp: Butanesulfonate transport via ABC system (periplasm) | ATP [cytosol] + H2O [cytosol] + Butanesulfonate [periplasm] => ADP [cytosol] + Butanesulfonate [cytosol] + H+ [cytosol] + Phosphate [cytosol] | several | - | (WP_072736074.1 and WP_072736398.1 and WP_072736400.1) or (WP_072736076.1 and WP_072736398.1 and WP_072736399.1) or (WP_072736398.1 and WP_072736399.1 and WP_083343300.1) or (WP_072737285.1 and WP_072739921.1 and WP_072739922.1) or (WP_072739921.1 and WP_072739922.1 and WP_072739923.1) | -
BUTt2rpp: Butyrate transport via proton symport, reversible (periplasm) | Butyrate (n-C4:0) [periplasm] + H+ [periplasm] <=> Butyrate (n-C4:0) [cytosol] + H+ [cytosol] | several | - | WP_072736026.1 | -
BUTt4pp: Butyrate transport via sodium symport (periplasm) | Butyrate (n-C4:0) [periplasm] + Sodium [periplasm] => Butyrate (n-C4:0) [cytosol] + Sodium [cytosol] | several | - | WP_072736026.1 | -
CA2abcpp: Calcium transport via ABC system (periplasm) | ATP [cytosol] + H2O [cytosol] + Calcium [periplasm] => ADP [cytosol] + Calcium [cytosol] + H+ [cytosol] + Phosphate [cytosol] | several | 3.6.3.8 | WP_072736031.1 or WP_072739166.1 | -
CHLabcpp: Choline transport via ABC system (periplasm) | ATP [cytosol] + H2O [cytosol] + Choline [periplasm] => ADP [cytosol] + Choline [cytosol] + H+ [cytosol] + Phosphate [cytosol] | several | - | WP_072737687.1 and WP_072737688.1 and WP_072737689.1 | -
CHLt2pp: Choline transport via proton symport (periplasm) | Choline [periplasm] + H+ [periplasm] => Choline [cytosol] + H+ [cytosol] | several | - | WP_072739265.1 or WP_083343196.1 | -
CRNabcpp: L-carnitine transport via ABC system (periplasm) | ATP [cytosol] + H2O [cytosol] + L-Carnitine [periplasm] => ADP [cytosol] + L-Carnitine [cytosol] + H+ [cytosol] + Phosphate [cytosol] | several | - | WP_072737687.1 and WP_072737688.1 and WP_072737689.1 | -
CRNt2rpp: L-carnitine outward transport (H+ antiport) | L-Carnitine [periplasm] + H+ [periplasm] <=> L-Carnitine [cytosol] + H+ [cytosol] | several | - | - | -
CSNt2pp: Cytosine transport in via proton symport (periplasm) | Cytosine [periplasm] + H+ [periplasm] => Cytosine [cytosol] + H+ [cytosol] | several | - | WP_072738503.1 | -
CUabcpp: Copper transport via ABC system (periplasm) | ATP [cytosol] + H2O [cytosol] + Cu2+ [periplasm] => ADP [cytosol] + Cu2+ [cytosol] + H+ [cytosol] + Phosphate [cytosol] | several | 3.6.3.4 | WP_072739266.1 and WP_072739931.1 and WP_072740151.1 | -
DALAt2pp: D-alanine transport in via proton symport (periplasm) | D-Alanine [periplasm] + H+ [periplasm] => D-Alanine [cytosol] + H+ [cytosol] | several | - | WP_072736011.1 | -
DSERt2pp: D-serine transport in via proton symport (periplasm) | H+ [periplasm] + D-Serine [periplasm] => H+ [cytosol] + D-Serine [cytosol] | several | - | WP_072736011.1 | -
ETHSO3abcpp: Ethanesulfonate transport via ABC system (periplasm) | ATP [cytosol] + H2O [cytosol] + Ethanesulfonate [periplasm] => ADP [cytosol] + Ethanesulfonate [cytosol] + H+ [cytosol] + Phosphate [cytosol] | several | - | (WP_072736074.1 and WP_072736398.1 and WP_072736400.1) or (WP_072736076.1 and WP_072736398.1 and WP_072736399.1) or (WP_072736398.1 and WP_072736399.1 and WP_072736400.1) or (WP_072736398.1 and WP_072736399.1 and WP_083343300.1) or (WP_072737285.1 and WP_072739921.1 and WP_072739922.1) | -
FE3Gabcpp: Iron (III) transport via ABC system (GTP) (periplasm) | GTP [cytosol] + H2O [cytosol] + Fe3+ [periplasm] => Fe3+ [cytosol] + GDP [cytosol] + H+ [cytosol] + Phosphate [cytosol] | several | - | WP_072738692.1 | -
FEENTER2tpp: Enterochelin transport2 via ABC system periplasm | ATP [cytosol] + Enterochelin [cytosol] + H2O [cytosol] => ADP [cytosol] + H+ [cytosol] + Phosphate [cytosol] + Enterochelin [periplasm] | several | - | WP_083342756.1 | -
FEENTERtpp: Enterochelin transport (secretion) | Enterochelin [cytosol] + H+ [periplasm] => H+ [cytosol] + Enterochelin [periplasm] | several | - | WP_072737889.1 | -
GLCNt2rpp: D-gluconate transport via proton symport, reversible (periplasm) | D-Gluconate [periplasm] + H+ [periplasm] <=> D-Gluconate [cytosol] + H+ [cytosol] | several | - | WP_072738817.1 | -
GLCt2pp: D-glucose transport in via proton symport (periplasm) | D-Glucose [periplasm] + H+ [periplasm] => D-Glucose [cytosol] + H+ [cytosol] | several | - | WP_072736659.1 or WP_072737238.1 or WP_072738635.1 or WP_072739291.1 | -
GLCURt2rpp: D-glucuronate transport via proton symport, reversible (periplasm) | D-Glucuronate [periplasm] + H+ [periplasm] <=> D-Glucuronate [cytosol] + H+ [cytosol] | several | - | WP_083343171.1 | -
GLNabcpp: L-glutamine transport via ABC system (periplasm) | ATP [cytosol] + H2O [cytosol] + L-Glutamine [periplasm] => ADP [cytosol] + L-Glutamine [cytosol] + H+ [cytosol] + Phosphate [cytosol] | several | 3.6.3.21 | (WP_072738087.1 and WP_072739959.1) or (WP_072739965.1 and WP_072739966.1 and WP_072739982.1 and WP_083342858.1 and WP_083342859.1) | -
GLUt2rpp: L-glutamate transport via proton symport, reversible (periplasm) | L-Glutamate [periplasm] + H+ [periplasm] <=> L-Glutamate [cytosol] + H+ [cytosol] | several | - | WP_072736822.1 | -
GLUABUTt7pp: 4-aminobutyrate/glutamate antiport (periplasm) | 4-Aminobutanoate [cytosol] + L-Glutamate [periplasm] <=> L-Glutamate [cytosol] + 4-Aminobutanoate [periplasm] | several | - | - | -
ABUTt2pp: 4-aminobutyrate transport in via proton symport (periplasm) | 4-Aminobutanoate [periplasm] + H+ [periplasm] => 4-Aminobutanoate [cytosol] + H+ [cytosol] | several | - | WP_072736735.1 | -
GLYt2pp: Glycine transport in via proton symport (periplasm) | Glycine [periplasm] + H+ [periplasm] => Glycine [cytosol] + H+ [cytosol] | several | - | WP_072736011.1 | -
H2Otpp: H2O transport via diffusion (periplasm) | H2O [periplasm] <=> H2O [cytosol] | several | - | WP_072737616.1 (can also be spontaneous) | -
HEXt2rpp: Hexanoate transport via proton symport, reversible (periplasm) | H+ [periplasm] + Hexanoate (n-C6:0) [periplasm] <=> H+ [cytosol] + Hexanoate (n-C6:0) [cytosol] | several | - | - | -
ICITt_kt: ICITt kt | H+ [periplasm] + Isocitrate [periplasm] <=> H+ [cytosol] + Isocitrate [cytosol] | several | - | WP_072736079.1 | -
ILEabcpp: L-isoleucine transport via ABC system (periplasm) | ATP [cytosol] + H2O [cytosol] + L-Isoleucine [periplasm] => ADP [cytosol] + H+ [cytosol] + L-Isoleucine [cytosol] + Phosphate [cytosol] | several | - | WP_072738398.1 and WP_072738548.1 and WP_072739449.1 and WP_072739450.1 and WP_083343193.1 | -
ISETACabcpp: Isethionate transport via ABC system (periplasm) | ATP [cytosol] + H2O [cytosol] + Isethionic acid [periplasm] => ADP [cytosol] + H+ [cytosol] + Isethionic acid [cytosol] + Phosphate [cytosol] | several | - | (WP_072736074.1 and WP_072736398.1 and WP_072736400.1) or (WP_072736076.1 and WP_072736398.1 and WP_072736399.1) or (WP_072736398.1 and WP_072736399.1 and WP_072736400.1) or (WP_072736398.1 and WP_072736399.1 and WP_083343300.1) or (WP_072737285.1 and WP_072739921.1 and WP_072739922.1) or (WP_072739921.1 and WP_072739922.1 and WP_072739923.1) | -
LEUabcpp: L-leucine transport via ABC system (periplasm) | ATP [cytosol] + H2O [cytosol] + L-Leucine [periplasm] => ADP [cytosol] + H+ [cytosol] + L-Leucine [cytosol] + Phosphate [cytosol] | several | - | (WP_072738665.1 and WP_072738748.1 and WP_072739445.1 and WP_083343193.1) or (WP_072738398.1 and WP_072738548.1 and WP_072739449.1 and WP_072739450.1 and WP_083343193.1) or (WP_072739965.1 and WP_072739966.1 and WP_072739982.1 and WP_083342858.1 and WP_083342859.1) | -
MNt2pp: Manganese (Mn+2) transport in via proton symport (periplasm) | H+ [periplasm] + Mn2+ [periplasm] => H+ [cytosol] + Mn2+ [cytosol] | several | - | WP_072739453.1 and WP_072739528.1 and WP_072739530.1 | -
NH4t4pp: Ammonium transport out via K+ antiport (periplasm) | Potassium [cytosol] + Ammonium [periplasm] => Ammonium [cytosol] + Potassium [periplasm] | several | - | - | -
PA120abcpp: Phosphatidate transport via ABC system (n-C12:0, periplasm) | ATP [cytosol] + H2O [cytosol] + 1,2-didodecanoyl-sn-glycerol 3-phosphate [cytosol] => ADP [cytosol] + H+ [cytosol] + Phosphate [cytosol] + 1,2-didodecanoyl-sn-glycerol 3-phosphate [periplasm] | several | - | WP_072736792.1 or WP_083343040.1 | -
PA140abcpp: Phosphatidate transport via ABC system (n-C14:0, periplasm) | ATP [cytosol] + H2O [cytosol] + 1,2-ditetradecanoyl-sn-glycerol 3-phosphate [cytosol] => ADP [cytosol] + H+ [cytosol] + Phosphate [cytosol] + 1,2-ditetradecanoyl-sn-glycerol 3-phosphate [periplasm] | several | - | WP_072736792.1 or WP_083343040.1 | -
PA141abcpp: Phosphatidate transport via ABC system (n-C14:1, periplasm) | ATP [cytosol] + H2O [cytosol] + 1,2-ditetradec-7-enoyl-sn-glycerol 3-phosphate [cytosol] => ADP [cytosol] + H+ [cytosol] + Phosphate [cytosol] + 1,2-ditetradec-7-enoyl-sn-glycerol 3-phosphate [periplasm] | several | - | WP_072736792.1 or WP_083343040.1 | -
PA161abcpp: Phosphatidate transport via ABC system (n-C16:1, periplasm) | ATP [cytosol] + H2O [cytosol] + 1,2-dihexadec-9-enoyl-sn-glycerol 3-phosphate [cytosol] => ADP [cytosol] + H+ [cytosol] + Phosphate [cytosol] + 1,2-dihexadec-9-enoyl-sn-glycerol 3-phosphate [periplasm] | several | - | WP_072736792.1 or WP_083343040.1 | -
PA180abcpp: Phosphatidate transport via ABC system (n-C18:0, periplasm) | ATP [cytosol] + H2O [cytosol] + 1,2-dioctadecanoyl-sn-glycerol 3-phosphate [cytosol] => ADP [cytosol] + H+ [cytosol] + Phosphate [cytosol] + 1,2-dioctadecanoyl-sn-glycerol 3-phosphate [periplasm] | several | - | WP_072736792.1 or WP_083343040.1 | -
PA181abcpp: Phosphatidate transport via ABC system (n-C18:1, periplasm) | ATP [cytosol] + H2O [cytosol] + 1,2-dioctadec-11-enoyl-sn-glycerol 3-phosphate [cytosol] => ADP [cytosol] + H+ [cytosol] + Phosphate [cytosol] + 1,2-dioctadec-11-enoyl-sn-glycerol 3-phosphate [periplasm] | several | - | WP_072736792.1 or WP_083343040.1 | -
PE120abcpp: Phosphatidylethanolamine transport via ABC system (n-C12:0, periplasm) | ATP [cytosol] + H2O [cytosol] + Phosphatidylethanolamine (didodecanoyl, n-C12:0) [cytosol] => ADP [cytosol] + H+ [cytosol] + Phosphate [cytosol] + Phosphatidylethanolamine (didodecanoyl, n-C12:0) [periplasm] | several | - | WP_072736792.1 or WP_072738521.1 or WP_083343040.1 | -
PE140abcpp: Phosphatidylethanolamine transport via ABC system (n-C14:0, periplasm) | ATP [cytosol] + H2O [cytosol] + Phosphatidylethanolamine (ditetradecanoyl, n-C14:0) [cytosol] => ADP [cytosol] + H+ [cytosol] + Phosphate [cytosol] + Phosphatidylethanolamine (ditetradecanoyl, n-C14:0) [periplasm] | several | - | WP_072736792.1 or WP_083343040.1 | -
PE141abcpp: Phosphatidylethanolamine transport via ABC system (n-C14:1, periplasm) | ATP [cytosol] + H2O [cytosol] + Phosphatidylethanolamine (ditetradec-7-enoyl, n-C14:1) [cytosol] => ADP [cytosol] + H+ [cytosol] + Phosphate [cytosol] + Phosphatidylethanolamine (ditetradec-7-enoyl, n-C14:1) [periplasm] | several | - | WP_072736792.1 or WP_083343040.1 | -
PE160abcpp: Phosphatidylethanolamine transport via ABC system (n-C16:0, periplasm) | ATP [cytosol] + H2O [cytosol] + Phosphatidylethanolamine (dihexadecanoyl, n-C16:0) [cytosol] => ADP [cytosol] + H+ [cytosol] + Phosphate [cytosol] + Phosphatidylethanolamine (dihexadecanoyl, n-C16:0) [periplasm] | several | - | WP_072736792.1 or WP_072738521.1 or WP_083343040.1 | -
PE161abcpp: Phosphatidylethanolamine transport via ABC system (n-C16:1, periplasm) | ATP [cytosol] + H2O [cytosol] + Phosphatidylethanolamine (dihexadec-9enoyl, n-C16:1) [cytosol] => ADP [cytosol] + H+ [cytosol] + Phosphate [cytosol] + Phosphatidylethanolamine (dihexadec-9enoyl, n-C16:1) [periplasm] | several | - | WP_072736792.1 or WP_072738521.1 or WP_083343040.1 | -
PE180abcpp: Phosphatidylethanolamine transport via ABC system (n-C18:0, periplasm) | ATP [cytosol] + H2O [cytosol] + Phosphatidylethanolamine (dioctadecanoyl, n-C18:0) [cytosol] => ADP [cytosol] + H+ [cytosol] + Phosphate [cytosol] + Phosphatidylethanolamine (dioctadecanoyl, n-C18:0) [periplasm] | several | - | WP_072736792.1 or WP_072738521.1 or WP_083343040.1 | -
PE181abcpp: Phosphatidylethanolamine transport via ABC system (n-C18:1, periplasm) | ATP [cytosol] + H2O [cytosol] + Phosphatidylethanolamine (dioctadec-11-enoyl, n-C18:1) [cytosol] => ADP [cytosol] + H+ [cytosol] + Phosphate [cytosol] + Phosphatidylethanolamine (dioctadec-11-enoyl, n-C18:1) [periplasm] | several | - | WP_072736792.1 or WP_072738521.1 or WP_083343040.1 | -
PG120abcpp: Phosphatidylglycerol transport via ABC system (n-C12:0, periplasm) | ATP [cytosol] + H2O [cytosol] + Phosphatidylglycerol (didodecanoyl, n-C12:0) [cytosol] => ADP [cytosol] + H+ [cytosol] + Phosphate [cytosol] + Phosphatidylglycerol (didodecanoyl, n-C12:0) [periplasm] | several | - | WP_072736792.1 or WP_083343040.1 | -
PG140abcpp: Phosphatidylglycerol transport via ABC system (n-C14:0, periplasm) | ATP [cytosol] + H2O [cytosol] + Phosphatidylglycerol (ditetradecanoyl, n-C14:0) [cytosol] => ADP [cytosol] + H+ [cytosol] + Phosphate [cytosol] + Phosphatidylglycerol (ditetradecanoyl, n-C14:0) [periplasm] | several | - | WP_072736792.1 or WP_083343040.1 | -
PG141abcpp: Phosphatidylglycerol transport via ABC system (n-C14:1, periplasm) | ATP [cytosol] + H2O [cytosol] + Phosphatidylglycerol (ditetradec-7-enoyl, n-C14:1) [cytosol] => ADP [cytosol] + H+ [cytosol] + Phosphate [cytosol] + Phosphatidylglycerol (ditetradec-7-enoyl, n-C14:1) [periplasm] | several | - | WP_072736792.1 or WP_083343040.1 | -
PG160abcpp: Phosphatidylglycerol transport via ABC system (n-C16:0, periplasm) | ATP [cytosol] + H2O [cytosol] + Phosphatidylglycerol (dihexadecanoyl, n-C16:0) [cytosol] => ADP [cytosol] + H+ [cytosol] + Phosphate [cytosol] + Phosphatidylglycerol (dihexadecanoyl, n-C16:0) [periplasm] | several | - | WP_072736792.1 or WP_083343040.1 | -
PG161abcpp: Phosphatidylglycerol transport via ABC system (n-C16:1, periplasm) | ATP [cytosol] + H2O [cytosol] + Phosphatidylglycerol (dihexadec-9-enoyl, n-C16:1) [cytosol] => ADP [cytosol] + H+ [cytosol] + Phosphate [cytosol] + Phosphatidylglycerol (dihexadec-9-enoyl, n-C16:1) [periplasm] | several | - | WP_072736792.1 or WP_083343040.1 | -
PG180abcpp: Phosphatidylglycerol transport via ABC system (n-C18:0, periplasm) | ATP [cytosol] + H2O [cytosol] + Phosphatidylglycerol (dioctadecanoyl, n-C18:0) [cytosol] => ADP [cytosol] + H+ [cytosol] + Phosphate [cytosol] + Phosphatidylglycerol (dioctadecanoyl, n-C18:0) [periplasm] | several | - | WP_072736792.1 or WP_083343040.1 | -
PG181abcpp: Phosphatidylglycerol transport via ABC system (n-C18:1, periplasm) | ATP [cytosol] + H2O [cytosol] + Phosphatidylglycerol (dioctadec-11-enoyl, n-C18:1) [cytosol] => ADP [cytosol] + H+ [cytosol] + Phosphate [cytosol] + Phosphatidylglycerol (dioctadec-11-enoyl, n-C18:1) [periplasm] | several | - | WP_072736792.1 or WP_083343040.1 | -
PHEMEabcpp: Protoheme transport via ABC system (periplasm) | ATP [cytosol] + H2O [cytosol] + Protoheme [cytosol] => ADP [cytosol] + H+ [cytosol] + Phosphate [cytosol] + Protoheme [periplasm] | several | 3.6.3.41 | - | -
PROabcpp: L-proline transport via ABC system (periplasm) | ATP [cytosol] + H2O [cytosol] + L-Proline [periplasm] => ADP [cytosol] + H+ [cytosol] + Phosphate [cytosol] + L-Proline [cytosol] | several | - | (WP_072737687.1 and WP_072737688.1 and WP_072737689.1) or (WP_072739965.1 and WP_072739966.1 and WP_072739982.1 and WP_083342858.1 and WP_083342859.1) | -
PTRCabcpp: Putrescine transport via ABC system (periplasm) | ATP [cytosol] + H2O [cytosol] + Putrescine [periplasm] => ADP [cytosol] + H+ [cytosol] + Phosphate [cytosol] + Putrescine [cytosol] | several | 3.6.3.31 | WP_072737104.1 | -
PYRt2rpp: Pyruvate reversible transport via proton symport (periplasm) | H+ [periplasm] + Pyruvate [periplasm] <=> H+ [cytosol] + Pyruvate [cytosol] | several | - | WP_072736026.1 | -
PYRt4pp: Pyruvate transport via sodium symport | Sodium [periplasm] + Pyruvate [periplasm] => Sodium [cytosol] + Pyruvate [cytosol] | several | - | WP_072736026.1 | -
SALCHS4abcpp: Salmochelin S4 transport via ABC system periplasm | ATP [cytosol] + H2O [cytosol] + Salmochelin-S4 [cytosol] => ADP [cytosol] + H+ [cytosol] + Phosphate [cytosol] + Salmochelin-S4 [periplasm] | several | - | WP_083342756.1 | -
SERt2rpp: L-serine reversible transport via proton symport (periplasm) | H+ [periplasm] + L-Serine [periplasm] <=> H+ [cytosol] + L-Serine [cytosol] | several | - | - | -
SULFACabcpp: Sulfoacetate transport via ABC system (periplasm) | ATP [cytosol] + H2O [cytosol] + Sulfoacetate [periplasm] => ADP [cytosol] + H+ [cytosol] + Phosphate [cytosol] + Sulfoacetate [cytosol] | several | - | (WP_072736074.1 and WP_072736398.1 and WP_072736400.1) or (WP_072736076.1 and WP_072736398.1 and WP_072736399.1) or (WP_072736398.1 and WP_072736399.1 and WP_083343300.1) | -
TARTRDtpp: D Tartrate facilitated transport periplasm | D-tartrate [periplasm] <=> D-tartrate [cytosol] | several | - | - | -
THRt2pp: L-threonine efflux transport via proton antiport (periplasm) | L-Threonine [cytosol] + H+ [periplasm] => H+ [cytosol] + L-Threonine [periplasm] | several | - | WP_072738355.1 | -
URAt2pp: Uracil transport in via proton symport (periplasm) | H+ [periplasm] + Uracil [periplasm] => H+ [cytosol] + Uracil [cytosol] | several | - | WP_072738750.1 | -
UREAtpp: Urea transport via facilitate diffusion (periplasm) | Urea [periplasm] <=> Urea [cytosol] | several | - | - | -
VALabcpp: L-valine transport via ABC system (periplasm) | ATP [cytosol] + H2O [cytosol] + L-Valine [periplasm] => ADP [cytosol] + H+ [cytosol] + Phosphate [cytosol] + L-Valine [cytosol] | several | - | WP_072738398.1 and WP_072738548.1 and WP_072739449.1 and WP_072739450.1 and WP_083343193.1 | -
ARBt2rpp: L-arabinose transport via proton symport (periplasm) | L-Arabinose [periplasm] + H+ [periplasm] <=> L-Arabinose [cytosol] + H+ [cytosol] | several | - | WP_072736659.1 or WP_083342843.1 | -
ARBt3ipp: L-arabinose transport via proton antiport (periplasm) | L-Arabinose [cytosol] + H+ [periplasm] => H+ [cytosol] + L-Arabinose [periplasm] | several | - | WP_083342968.1 | -
ARGabcpp: L-arginine transport via ABC system (periplasm) | ATP [cytosol] + H2O [cytosol] + L-Arginine [periplasm] => ADP [cytosol] + L-Arginine [cytosol] + H+ [cytosol] + Phosphate [cytosol] | several | 3.6.3.21 | WP_072738087.1 and WP_072739959.1 | -
ARGt3pp: L-arginine transport out via proton antiport (cytoplasm to periplasm) | L-Arginine [cytosol] + H+ [periplasm] => H+ [cytosol] + L-Arginine [periplasm] | several | - | WP_072738836.1 | -
ASO4rt2rpp: Arsenate reversible transport via symport (periplasm) | H+ [periplasm] + Arsenate [periplasm] <=> Arsenate [cytosol] + H+ [cytosol] | several | - | - | -
ASO4t4pp: Arsenate transporter via sodium antiport (periplasm) | Arsenate [cytosol] + Sodium [periplasm] => Sodium [cytosol] + Arsenate [periplasm] | several | - | WP_072736317.1 | -
CITt3pp: Citrate transport out via proton antiport (periplasm) | Citrate [cytosol] + H+ [periplasm] => H+ [cytosol] + Citrate [periplasm] | several | - | - | -
CITt_kt: CITt kt | Citrate [periplasm] + H+ [periplasm] => Citrate [cytosol] + H+ [cytosol] | several | - | WP_072736079.1 | -
CYSabcpp: L-cysteine uptake via ABC system (periplasm) | ATP [cytosol] + H2O [cytosol] + L-Cysteine [periplasm] => ADP [cytosol] + L-Cysteine [cytosol] + H+ [cytosol] + Phosphate [cytosol] | several | 3.6.3.21 | WP_072738552.1 and WP_072740391.1 and WP_083343160.1 | -
CYStpp: L-cysteine export via facilitated transport | L-Cysteine [cytosol] => L-Cysteine [periplasm] | several | - | WP_072737547.1 | -
DARBt2rpp: D-arabinose transport via proton symport (periplasm) | H+ [periplasm] + D Arabinose [periplasm] => H+ [cytosol] + D Arabinose [cytosol] | several | - | WP_072736659.1 | -
DARBt3ipp: D-arabinose transport via proton antiport (periplasm) | H+ [periplasm] + D Arabinose [cytosol] => H+ [cytosol] + D Arabinose [periplasm] | several | - | WP_083342968.1 or WP_083343141.1 | -
LCTSt3ipp: Lactose transport via proton aniport (periplasm) | Lactose [cytosol] + H+ [periplasm] => H+ [cytosol] + Lactose [periplasm] | several | - | WP_083342968.1 | -
LCTStpp: Lactose transport via proton symport (periplasm) | H+ [periplasm] + Lactose [periplasm] <=> H+ [cytosol] + Lactose [cytosol] | several | - | - | -
LYSabcpp: L-lysine transport via ABC system (periplasm) | ATP [cytosol] + H2O [cytosol] + L-Lysine [periplasm] => ADP [cytosol] + H+ [cytosol] + L-Lysine [cytosol] + Phosphate [cytosol] | several | 3.6.3.21 | WP_072738087.1 and WP_072739959.1 | -
LYSt3pp: L-lysine transport out via proton antiport (cytoplasm to periplasm) | L-Lysine [cytosol] + H+ [periplasm] => H+ [cytosol] + L-Lysine [periplasm] | several | - | WP_072738836.1 | -
MELIBt2pp: Melibiose transport in via symport (periplasm) | H+ [periplasm] + Melibiose [periplasm] => H+ [cytosol] + Melibiose [cytosol] | several | - | WP_072737770.1 | -
MELIBt3ipp: Melibiose transport in via antiport (periplasm) | Melibiose [cytosol] + H+ [periplasm] => H+ [cytosol] + Melibiose [periplasm] | several | - | WP_083342968.1 | -

Genes: WP_072736735.1, WP_072736026.1, WP_072739965.1, WP_072739966.1, WP_072739982.1, WP_083342858.1, WP_083342859.1, WP_072736011.1, WP_083342828.1, WP_072736659.1, WP_083342843.1, WP_083342968.1, WP_072738087.1, WP_072739959.1, WP_072738836.1, WP_072736317.1, WP_072736822.1, WP_072736074.1, WP_072736398.1, WP_072736400.1, WP_072736076.1, WP_072736399.1, WP_083343300.1, WP_072737285.1, WP_072739921.1, WP_072739922.1, WP_072739923.1, WP_072736031.1, WP_072739166.1, WP_072737687.1, WP_072737688.1, WP_072737689.1, WP_072739265.1, WP_083343196.1, WP_072736079.1, WP_072738503.1, WP_072739266.1, WP_072739931.1, WP_072740151.1, WP_072738552.1, WP_072740391.1, WP_083343160.1, WP_072737547.1, WP_083343141.1, WP_072738692.1, WP_083342756.1, WP_072737889.1, WP_072738817.1, WP_072737238.1, WP_072738635.1, WP_072739291.1, WP_083343171.1, WP_072737616.1, WP_072738398.1, WP_072738548.1, WP_072739449.1, WP_072739450.1, WP_083343193.1, WP_072738665.1, WP_072738748.1, WP_072739445.1, WP_072737770.1, WP_072739453.1, WP_072739528.1, WP_072739530.1, WP_072736792.1, WP_083343040.1, WP_072738521.1, WP_072737104.1, WP_072738355.1, WP_072738750.1